Organism: Photorhabdus temperata J3. Proteins placed by automatic annotation (unreviewed entries).

Sub-pathway: CO(2) and NH(3) from urea (urease route)
Step 1 of 1: urease (EC 3.5.1.5). Genes: ureC (O185_16470, U7QY75), ureA (O185_16460, U7QY77), ureB (O185_16465, U7QZQ0)
  urea + 2 H2O + H(+) = hydrogencarbonate + 2 NH4(+) [RHEA:20557]

Pathway: urea degradation (nitrogen metabolism) in Photorhabdus temperata J3.
